RNA processing > pre-mRNA splicing > U12-type-intron-specific minor spliceosome > U11 small nuclear ribonucleoprotein particle (snRNP) > protein factor (U11-35K)
Asparagus officinalis, MapMan bin assignment (PLAZA 5.0)

Identifier: 16.2.4.1.1
Parent bin: RNA processing > pre-mRNA splicing > U12-type-intron-specific minor spliceosome > U11 small nuclear ribonucleoprotein particle (snRNP)

Genes assigned to this bin (1):
- evm.TU.AsparagusV1_10.1347.V1.1
